Kluyveromyces_marxianus (Yeast-Species-GEMs, models): Histidine metabolism
Organism: Kluyveromyces marxianus
20 reactions and 13 genes.

1. aldehyde dehydrogenase (3-aminopropanal, NAD) (r_0172), EC 1.2.1.3
   3-aminopropanal + H2O + NAD => beta-alanine + 2 H+ + NADH  (cytoplasm)
   Genes: HFD1 [W0T710_KLUMD] or ALD3 [YMR169C] or ALD2 [W0T8I5_KLUMD]

2. aldehyde dehydrogenase (acetaldehyde, NADP) (r_0173), EC 1.2.1.4
   acetaldehyde + H2O + NADP(+) => acetate + 2 H+ + NADPH  (cytoplasm)
   Genes: ALD6 [YPL061W]

3. aldehyde dehydrogenase (acetylaldehyde, NAD) (r_0174), EC 1.2.1.5
   acetaldehyde + H2O + NAD => acetate + 2 H+ + NADH  (mitochondrion)
   Genes: ALD4 [YOR374W]

4. aldehyde dehydrogenase (acetylaldehyde, NADP) (r_0175), EC 1.2.1.5
   acetaldehyde + H2O + NADP(+) => acetate + 2 H+ + NADPH  (mitochondrion)
   Genes: ALD5 [W0TCX8_KLUMD] or ALD4 [YOR374W]

5. aldehyde dehydrogenase (indole-3-acetaldehyde, NAD) (r_0176), EC 1.2.1.5
   H2O + indol-3-ylacetaldehyde + NAD => 2 H+ + indole-3-acetate + NADH  (mitochondrion)
   Genes: ALD4 [YOR374W]

6. aldehyde dehydrogenase (indole-3-acetaldehyde, NADP) (r_0177), EC 1.2.1.4
   H2O + indol-3-ylacetaldehyde + NADP(+) => 2 H+ + indole-3-acetate + NADPH  (cytoplasm)
   Genes: ALD6 [YPL061W]

7. aldehyde dehydrogenase (indole-3-acetaldehyde, NADP) (r_0178), EC 1.2.1.5
   H2O + indol-3-ylacetaldehyde + NADP(+) => 2 H+ + indole-3-acetate + NADPH  (mitochondrion)
   Genes: ALD5 [W0TCX8_KLUMD] or ALD4 [YOR374W]

8. aldehyde dehydrogenase (phenylacetaldehyde, NAD) (r_0185), EC 1.2.1.3
   H2O + NAD + phenylacetaldehyde => 2 H+ + NADH + phenylacetic acid  (cytoplasm)
   Genes: ALD3 [YMR169C] or ALD2 [W0T8I5_KLUMD]

9. Aminobutyraldehyde dehydrogenase (r_0201), EC 1.2.1.5
   4-aminobutanal + H2O + NAD => gamma-aminobutyrate + 2 H+ + NADH  (mitochondrion)
   Genes: ALD4 [YOR374W]

10. ATP phosphoribosyltransferase (r_0225), EC 2.4.2.17
   ATP + PRPP => 5-phosphoribosyl-ATP + diphosphate  (cytoplasm)
   Genes: HIS1 [W0T9R9_KLUMD]

11. phosphoribosyl-ATP pyrophosphatase (r_0910), EC 1.1.1.23, 3.5.4.19, 3.6.1.31
   5-phosphoribosyl-ATP + H2O => 1-(5-phosphoribosyl)-5'-AMP + diphosphate + H+  (cytoplasm)
   Genes: HIS4 [W0T4D6_KLUMD]

12. phosphoribosyl-AMP cyclohydrolase (r_0909), EC 1.1.1.23, 3.5.4.19, 3.6.1.31
   1-(5-phosphoribosyl)-5'-AMP + H2O => 1-(5-phospho-D-ribosyl)-5-[(5-phospho-D-ribosylamino)methylideneamino]imidazole-4-carboxamide  (cytoplasm)
   Genes: HIS4 [W0T4D6_KLUMD]

13. 1-(5-phosphoribosyl)-5-[(5-phosphoribosylamino)methylideneamino)imidazole-4-carboxamide isomerase (r_0007), EC 5.3.1.16
   1-(5-phospho-D-ribosyl)-5-[(5-phospho-D-ribosylamino)methylideneamino]imidazole-4-carboxamide => 5-[(5-phospho-1-deoxy-D-ribulos-1-ylamino)methylideneamino]-1-(5-phospho-D-ribosyl)imidazole-4-carboxamide  (cytoplasm)
   Genes: HIS6 [W0TE83_KLUMD]

14. Imidazole-glycerol-3-phosphate synthase (r_0563), EC 2.4.2.-, 4.1.3.-
   5-[(5-phospho-1-deoxy-D-ribulos-1-ylamino)methylideneamino]-1-(5-phospho-D-ribosyl)imidazole-4-carboxamide + L-glutamine => AICAR + D-erythro-1-(imidazol-4-yl)glycerol 3-phosphate + H+ + L-glutamate  (cytoplasm)
   Genes: HIS7 [W0T7V7_KLUMD]

15. imidazoleglycerol-phosphate dehydratase (r_0564), EC 4.2.1.19
   D-erythro-1-(imidazol-4-yl)glycerol 3-phosphate => 3-(imidazol-4-yl)-2-oxopropyl dihydrogen phosphate + H2O  (cytoplasm)
   Genes: HIS3 [W0TAM2_KLUMD]

16. histidinol-phosphate transaminase (r_0538), EC 2.6.1.9
   3-(imidazol-4-yl)-2-oxopropyl dihydrogen phosphate + L-glutamate => 2-oxoglutarate + L-histidinol phosphate  (cytoplasm)
   Genes: HIS5 [W0TI35_KLUMD]

17. histidinol-phosphatase (r_0537), EC 3.1.3.15
   H2O + L-histidinol phosphate => L-histidinol + phosphate  (cytoplasm)
   Genes: HIS2 [W0T4S5_KLUMD]

18. histidinol dehydrogenase (r_0536), EC 1.1.1.23, 3.5.4.19, 3.6.1.31
   H2O + L-histidinol + 2 NAD => 3 H+ + L-histidine + 2 NADH  (cytoplasm)
   Genes: HIS4 [W0T4D6_KLUMD]

19. acetaldehyde dehydrogenase (r_2116), EC 1.2.1.3
   acetaldehyde + H2O + NAD => acetate + H+ + NADH  (cytoplasm)
   Genes: HFD1 [W0T710_KLUMD] or ALD2 [W0T8I5_KLUMD] or ALD5 [W0TCX8_KLUMD] or ALD4 [YOR374W]

20. raffinose invertase (r_4042), EC 5.3.1.16
   raffinose => D-fructose + melibiose  (extracellular)
   Genes: HIS6 [W0TE83_KLUMD]

Genes: HIS6, HFD1, ALD3, ALD2, ALD6, ALD4, ALD5, HIS1, HIS4, HIS2, HIS5, HIS7, HIS3